AGORA2 Pediococcus acidilactici ERR2221169: Pentose and glucuronate interconversions
Organism: Pediococcus acidilactici ERR2221169
5 reactions and 9 genes.
Reactions are grouped by the subsystem they have in other AGORA2 strains.

1. L-arabinitol:NADP oxidoreductase (ABTOXy), EC 1.1.1.21
   L-arabinitol + NADP+ <-> L-arabinose + H+ + NADPH  (cytoplasm)
   Genes: ERR2221169.contigs.RAST.CDS.1417 or ERR2221169.contigs.RAST.CDS.1111 or ERR2221169.contigs.RAST.CDS.352 or ERR2221169.contigs.RAST.CDS.868 or ERR2221169.contigs.RAST.CDS.170

2. L-arabinose isomerase (ARAI), EC 5.3.1.4
   L-arabinose <-> L-Ribulose  (cytoplasm)
   Genes: ERR2221169.contigs.RAST.CDS.694

3. L-ribulose-phosphate 4-epimerase (RBP4E), EC 5.1.3.4
   L-Ribulose 5-phosphate <-> D-xylulose 5-phosphate(2-)  (cytoplasm)
   Genes: ERR2221169.contigs.RAST.CDS.693

4. Rhamnulokinase (RMK2), EC 2.7.1.5
   ATP + L-xylulose <-> ADP + H+ + L-Xylulose 1-phosphate  (cytoplasm)
   Genes: ERR2221169.contigs.RAST.CDS.710

5. xylose isomerase (XYLI1), EC 5.3.1.5
   aldehydo-D-xylose <-> D-xylulose  (cytoplasm)
   Genes: ERR2221169.contigs.RAST.CDS.1032